Organism: Stappia taiwanensis. Proteins placed by automatic annotation (unreviewed entries).

Sub-pathway: isopentenyl diphosphate from 1-deoxy-D-xylulose 5-phosphate
Step 1 of 6: 1-deoxy-D-xylulose-5-phosphate reductoisomerase (EC 1.1.1.267). Genes: dxr (H1W37_01450, A0A838XMP9)
  2-C-methyl-D-erythritol 4-phosphate + NADP(+) = 1-deoxy-D-xylulose 5-phosphate + NADPH + H(+) [RHEA:13717]
Step 3 of 6: 4-(cytidine 5'-diphospho)-2-C-methyl-D-erythritol kinase (EC 2.7.1.148). Genes: ispE (H1W37_02640, A0A838XGL8)
  4-CDP-2-C-methyl-D-erythritol + ATP = 4-CDP-2-C-methyl-D-erythritol 2-phosphate + ADP + H(+) [RHEA:18437]
Step 4 of 6: 2-C-methyl-D-erythritol 2,4-cyclodiphosphate synthase (EC 4.6.1.12); 2-C-methyl-D-erythritol 4-phosphate cytidylyltransferase (EC 2.7.7.60). Genes: ispDF (H1W37_16110, A0A838XXJ5)
  4-CDP-2-C-methyl-D-erythritol 2-phosphate = 2-C-methyl-D-erythritol 2,4-cyclic diphosphate + CMP [RHEA:23864]
  2-C-methyl-D-erythritol 4-phosphate + CTP + H(+) = 4-CDP-2-C-methyl-D-erythritol + diphosphate [RHEA:13429]
Step 5 of 6: (E)-4-hydroxy-3-methylbut-2-enyl-diphosphate synthase (flavodoxin) (EC 1.17.7.3). Genes: ispG (H1W37_07180, A0A838XSB7)
  (2E)-4-hydroxy-3-methylbut-2-enyl diphosphate + oxidized [flavodoxin] + H2O + 2 H(+) = 2-C-methyl-D-erythritol 2,4-cyclic diphosphate + reduced [flavodoxin] [RHEA:43604]
Step 6 of 6: 4-hydroxy-3-methylbut-2-enyl diphosphate reductase (EC 1.17.7.4). Genes: ispH (H1W37_10045, A0A838XY87)
  isopentenyl diphosphate + 2 oxidized [2Fe-2S]-[ferredoxin] + H2O = (2E)-4-hydroxy-3-methylbut-2-enyl diphosphate + 2 reduced [2Fe-2S]-[ferredoxin] + 2 H(+) [RHEA:24488]
  dimethylallyl diphosphate + 2 oxidized [2Fe-2S]-[ferredoxin] + H2O = (2E)-4-hydroxy-3-methylbut-2-enyl diphosphate + 2 reduced [2Fe-2S]-[ferredoxin] + 2 H(+) [RHEA:24825]

Pathway: isopentenyl diphosphate biosynthesis via DXP pathway (isoprenoid biosynthesis) in Stappia taiwanensis.
